Protein sumoylation in Pan paniscus

Class: Protein modification. Proteins placed by automatic annotation (unreviewed entries).

Other members. Genes: ENSPPAG00000030018.1 (A0A2R9AE16), ENSPPAG00000031223.1 (A0A2R9AGD0), ENSPPAG00000032474.1 (A0A2R9ANH2), ENSPPAG00000035511.1 (A0A2R9B5D7), ENSPPAG00000041443.1 (A0A2R9C8W8), ENSPPAG00000042888.1 (A0A2R9CF00)
